Thymidylate biosynthesis in Heliorestis convoluta HH

Genome GCF_009649955.1 (Clostridia); 5 of 7 orthologous groups present.

- NrdD, Anaerobic ribonucleoside-triphosphate reductase (COG1328; EC 1.1.98.6): FTV88_RS07155 (WP_153725007.1, 640 aa), FTV88_RS08365 (WP_153725218.1, 712 aa)
- Dut, dUTP pyrophosphatase (dUTPase) (COG0756; EC 3.6.1.23): FTV88_RS07165 (WP_153725009.1, 166 aa)
- Dut2, Dimeric dUTPase (COG4508; EC 3.6.1.23): FTV88_RS09815 (WP_153726606.1, 127 aa)
- ThyX, Thymidylate synthase, FAD-dependent (COG1351; EC 2.1.1.148): FTV88_RS14285 (WP_153726231.1, 447 aa)
- Tmk, Thymidylate kinase (COG0125; EC 2.7.4.9): FTV88_RS11780 (WP_153725799.1, 214 aa)
Not found in this genome: Dcd (COG0717), ThyA (COG0207)
